L-glutamate biosynthesis via GLT pathway in Drosophila navojoa

Class: Amino-acid biosynthesis. Proteins placed by automatic annotation (unreviewed entries).

Sub-pathway: L-glutamate from 2-oxoglutarate and L-glutamine (NAD(+) route)
Step 1 of 1: glutamate synthase (NADH) (EC 1.4.1.14). Genes: AWZ03_001020 (A0A484BVD2)
  2 L-glutamate + NAD(+) = L-glutamine + 2-oxoglutarate + NADH + H(+) [RHEA:13753]
